A KEGG organism pathway
Organism: Polynucleobacter paneuropaeus (Prokaryotes > Bacteria > Betaproteobacteria > Polynucleobacter)
Projected from a reference pathway through KEGG orthologs, so not all of it need apply to this organism.

## Reaction sequence 1 (genes listed for only part of it)
(1) Tetrahydrofolate <=> 5,10-Methylenetetrahydrofolate. 5,10-Methylenetetrahydrofolate + Glycine + H2O <=> Tetrahydrofolate + L-Serine (R00945, EC 2.1.2.1). Catalysed by glycine hydroxymethyltransferase: glyA (DPM16_01485).
(2) 5,10-Methylenetetrahydrofolate <=> 5,10-Methenyltetrahydrofolate. 5,10-Methylenetetrahydrofolate + NADP+ <=> 5,10-Methenyltetrahydrofolate + NADPH (R01220, EC 1.5.1.5). Catalysed by methylenetetrahydrofolate dehydrogenase (NADP+) / methenyltetrahydrofolate cyclohydrolase: DPM16_03665.
(3) 5,10-Methenyltetrahydrofolate <=> 10-Formyltetrahydrofolate. 5,10-Methenyltetrahydrofolate + H2O <=> 10-Formyltetrahydrofolate + H+ (R01655, EC 3.5.4.9). Catalysed by methylenetetrahydrofolate dehydrogenase (NADP+) / methenyltetrahydrofolate cyclohydrolase: DPM16_03665.
(4) 10-Formyltetrahydrofolate <=> Tetrahydrofolate. Reaction R00943. No gene is listed for this step.

## Further reactions
5-Methyltetrahydrofolate <=> Tetrahydrofolate. 5-Methyltetrahydrofolate + L-Homocysteine <=> Tetrahydrofolate + L-Methionine (R00946, EC 2.1.1.13). Catalysed by 5-methyltetrahydrofolate--homocysteine methyltransferase: DPM16_07695, DPM16_07700.
5,10-Methylenetetrahydrofolate <=> Dihydrofolate. dUMP + 5,10-Methylenetetrahydrofolate <=> Dihydrofolate + dTMP (R02101, EC 2.1.1.45). Catalysed by thymidylate synthase: DPM16_05960.
Dihydrofolate <=> Tetrahydrofolate. Tetrahydrofolate + NAD+ <=> Dihydrofolate + NADH + H+ (R00936, EC 1.5.1.3). Catalysed by dihydrofolate reductase: DPM16_05965.
Dihydrofolate <=> Tetrahydrofolate. Tetrahydrofolate + NADP+ <=> Dihydrofolate + NADPH + H+ (R00939, EC 1.5.1.3). Catalysed by dihydrofolate reductase: DPM16_05965.
5,10-Methylenetetrahydrofolate => 5-Methyltetrahydrofolate. 5-Methyltetrahydrofolate + NAD+ <=> 5,10-Methylenetetrahydrofolate + NADH + H+ (R07168, EC 1.5.1.54). Catalysed by methylenetetrahydrofolate reductase (NADH): metF (DPM16_07790).
Folinic acid => 5,10-Methenyltetrahydrofolate. ATP + Folinic acid + H+ <=> ADP + Orthophosphate + 5,10-Methenyltetrahydrofolate (R02301, EC 6.3.3.2). Catalysed by 5-formyltetrahydrofolate cyclo-ligase: DPM16_07785.
5,10-Methenyltetrahydrofolate => Tetrahydrofolate. 5'-Phosphoribosylglycinamide + 5,10-Methenyltetrahydrofolate + H2O <=> 5'-Phosphoribosyl-N-formylglycinamide + Tetrahydrofolate (R04326, EC 2.1.2.2). Catalysed by phosphoribosylglycinamide formyltransferase 1: DPM16_06590.
10-Formyltetrahydrofolate => Tetrahydrofolate. 10-Formyltetrahydrofolate + H2O <=> Formate + Tetrahydrofolate (R00944, EC 3.5.1.10). Catalysed by formyltetrahydrofolate deformylase: purU (DPM16_05460).
10-Formyltetrahydrofolate => Tetrahydrofolate. L-Methionyl-tRNA + 10-Formyltetrahydrofolate <=> Tetrahydrofolate + N-Formylmethionyl-tRNA (R03940, EC 2.1.2.9). Catalysed by methionyl-tRNA formyltransferase: DPM16_02380, DPM16_08140, DPM16_05710.
10-Formyltetrahydrofolate <=> Tetrahydrofolate. 10-Formyltetrahydrofolate + 5'-Phosphoribosylglycinamide <=> Tetrahydrofolate + 5'-Phosphoribosyl-N-formylglycinamide (R04325, EC 2.1.2.2). Catalysed by phosphoribosylglycinamide formyltransferase 1: DPM16_06590.
10-Formyltetrahydrofolate <=> Tetrahydrofolate. 10-Formyltetrahydrofolate + 1-(5'-Phosphoribosyl)-5-amino-4-imidazolecarboxamide <=> Tetrahydrofolate + 1-(5'-Phosphoribosyl)-5-formamido-4-imidazolecarboxamide (R04560, EC 2.1.2.3). Catalysed by phosphoribosylaminoimidazolecarboxamide formyltransferase / IMP cyclohydrolase: purH (DPM16_07175).
Folate => Tetrahydrofolate. Tetrahydrofolate + 2 NAD+ <=> Folate + 2 NADH + 2 H+ (R00937, EC 1.5.1.3). Catalysed by dihydrofolate reductase: DPM16_05965.
Folate => Tetrahydrofolate. Tetrahydrofolate + 2 NADP+ <=> Folate + 2 NADPH + 2 H+ (R00940, EC 1.5.1.3). Catalysed by dihydrofolate reductase: DPM16_05965.
Folate <=> Dihydrofolate. Dihydrofolate + NAD+ <=> Folate + NADH + H+ (R02235, EC 1.5.1.3). Catalysed by dihydrofolate reductase: DPM16_05965.
Folate <=> Dihydrofolate. Dihydrofolate + NADP+ <=> Folate + NADPH + H+ (R02236, EC 1.5.1.3). Catalysed by dihydrofolate reductase: DPM16_05965.

This pathway is One carbon pool by folate - Polynucleobacter paneuropaeus.
KEGG pathway poh00670
Class: Metabolism > Metabolism of cofactors and vitamins

## Modules complete in this genome
Tetrahydrofolate biosynthesis, GTP => THF (M00126)
